Isopentenyl diphosphate biosynthesis via DXP pathway in Desulfosalsimonas propionicica

Class: Isoprenoid biosynthesis. Proteins placed by automatic annotation (unreviewed entries).

Sub-pathway: isopentenyl diphosphate from 1-deoxy-D-xylulose 5-phosphate
Step 1 of 6: 1-deoxy-D-xylulose-5-phosphate reductoisomerase (EC 1.1.1.267). Genes: dxr (HNR65_001182, A0A7W0HK32)
  2-C-methyl-D-erythritol 4-phosphate + NADP(+) = 1-deoxy-D-xylulose 5-phosphate + NADPH + H(+) [RHEA:13717]
Step 2 of 6: 2-C-methyl-D-erythritol 4-phosphate cytidylyltransferase (EC 2.7.7.60). Genes: ispD (HNR65_002755, A0A7W0HLL0)
  2-C-methyl-D-erythritol 4-phosphate + CTP + H(+) = 4-CDP-2-C-methyl-D-erythritol + diphosphate [RHEA:13429]
Step 3 of 6: 4-(cytidine 5'-diphospho)-2-C-methyl-D-erythritol kinase (EC 2.7.1.148). Genes: ispE (HNR65_001482, A0A7W0C8J4)
  4-CDP-2-C-methyl-D-erythritol + ATP = 4-CDP-2-C-methyl-D-erythritol 2-phosphate + ADP + H(+) [RHEA:18437]
Step 4 of 6: 2-C-methyl-D-erythritol 2,4-cyclodiphosphate synthase (EC 4.6.1.12). Genes: ispF (HNR65_001036, A0A7W0C7S3)
  4-CDP-2-C-methyl-D-erythritol 2-phosphate = 2-C-methyl-D-erythritol 2,4-cyclic diphosphate + CMP [RHEA:23864]
Step 5 of 6: (E)-4-hydroxy-3-methylbut-2-enyl-diphosphate synthase (flavodoxin) (EC 1.17.7.3). Genes: ispG (HNR65_000606, A0A7W0C6Y1)
  (2E)-4-hydroxy-3-methylbut-2-enyl diphosphate + oxidized [flavodoxin] + H2O + 2 H(+) = 2-C-methyl-D-erythritol 2,4-cyclic diphosphate + reduced [flavodoxin] [RHEA:43604]
Step 6 of 6: 4-hydroxy-3-methylbut-2-enyl diphosphate reductase (EC 1.17.7.4). Genes: ispH (HNR65_000130, A0A7W0C5Z3)
  isopentenyl diphosphate + 2 oxidized [2Fe-2S]-[ferredoxin] + H2O = (2E)-4-hydroxy-3-methylbut-2-enyl diphosphate + 2 reduced [2Fe-2S]-[ferredoxin] + 2 H(+) [RHEA:24488]
  dimethylallyl diphosphate + 2 oxidized [2Fe-2S]-[ferredoxin] + H2O = (2E)-4-hydroxy-3-methylbut-2-enyl diphosphate + 2 reduced [2Fe-2S]-[ferredoxin] + 2 H(+) [RHEA:24825]
